Organism: Novosphingobium chloroacetimidivorans. Proteins placed by automatic annotation (unreviewed entries).

Member: D-alanine--D-alanine ligase (EC 6.3.2.4). Genes: ddl (HNO88_001794, A0A7W7NVN4)
  2 D-alanine + ATP = D-alanyl-D-alanine + ADP + phosphate + H(+) [RHEA:11224]
Member: UDP-N-acetylmuramate dehydrogenase (EC 1.3.1.98). Genes: murB (HNO88_001792, A0A7W7NWJ2)
  UDP-N-acetyl-alpha-D-muramate + NADP(+) = UDP-N-acetyl-3-O-(1-carboxyvinyl)-alpha-D-glucosamine + NADPH + H(+) [RHEA:12248]
Member: glutamate racemase (EC 5.1.1.3). Genes: murI (HNO88_000377, A0A7W7K6C7)
  L-glutamate = D-glutamate [RHEA:12813]
Member: UDP-N-acetylmuramoyl-L-alanine--D-glutamate ligase (EC 6.3.2.9). Genes: murD (HNO88_001788, A0A7W7K9I2)
  UDP-N-acetyl-alpha-D-muramoyl-L-alanine + D-glutamate + ATP = UDP-N-acetyl-alpha-D-muramoyl-L-alanyl-D-glutamate + ADP + phosphate + H(+) [RHEA:16429]
Member: UDP-N-acetylglucosamine 1-carboxyvinyltransferase (EC 2.5.1.7). Genes: murA (HNO88_003335, A0A7W7KBY2)
  phosphoenolpyruvate + UDP-N-acetyl-alpha-D-glucosamine = UDP-N-acetyl-3-O-(1-carboxyvinyl)-alpha-D-glucosamine + phosphate [RHEA:18681]
Member: UDP-N-acetylmuramate--L-alanine ligase (EC 6.3.2.8). Genes: murC (HNO88_001791, A0A7W7KAD5)
  UDP-N-acetyl-alpha-D-muramate + L-alanine + ATP = UDP-N-acetyl-alpha-D-muramoyl-L-alanine + ADP + phosphate + H(+) [RHEA:23372]
Member: UDP-N-acetylmuramoyl-L-alanyl-D-glutamate--2,6-diaminopimelate ligase (EC 6.3.2.13). Genes: murE (HNO88_001785, A0A7W7K904)
  UDP-N-acetyl-alpha-D-muramoyl-L-alanyl-D-glutamate + meso-2,6-diaminopimelate + ATP = UDP-N-acetyl-alpha-D-muramoyl-L-alanyl-gamma-D-glutamyl-meso-2,6-diaminopimelate + ADP + phosphate + H(+) [RHEA:23676]
Member: peptidoglycan glycosyltransferase (EC 2.4.99.28). Genes: mrdB (HNO88_000008, A0A7W7K6D3), HNO88_001858 (A0A7W7K962), HNO88_001387 (A0A7W7K9J3), mtgA (HNO88_003221, A0A7W7KCV3), HNO88_002474 (A0A7W7NW42)
  [GlcNAc-(1->4)-Mur2Ac(oyl-L-Ala-gamma-D-Glu-L-Lys-D-Ala-D-Ala)](n)-di-trans,octa-cis-undecaprenyl diphosphate + beta-D-GlcNAc-(1->4)-Mur2Ac(oyl-L-Ala-gamma-D-Glu-L-Lys-D-Ala-D-Ala)-di-trans,octa-cis-undecaprenyl diphosphate = [GlcNAc-(1->4)-Mur2Ac(oyl-L-Ala-gamma-D-Glu-L-Lys-D-Ala-D-Ala)](n+1)-di-trans,octa-cis-undecaprenyl diphosphate + di-trans,octa-cis-undecaprenyl diphosphate + H(+) [RHEA:23708]
Member: UDP-N-acetylmuramoyl-tripeptide--D-alanyl-D-alanine ligase (EC 6.3.2.10). Genes: murF (HNO88_001786, A0A7W7KA79)
  D-alanyl-D-alanine + UDP-N-acetyl-alpha-D-muramoyl-L-alanyl-gamma-D-glutamyl-meso-2,6-diaminopimelate + ATP = UDP-N-acetyl-alpha-D-muramoyl-L-alanyl-gamma-D-glutamyl-meso-2,6-diaminopimeloyl-D-alanyl-D-alanine + ADP + phosphate + H(+) [RHEA:28374]
Member: phospho-N-acetylmuramoyl-pentapeptide-transferase (EC 2.7.8.13). Genes: mraY (HNO88_001787, A0A7W7K906)
  UDP-N-acetyl-alpha-D-muramoyl-L-alanyl-gamma-D-glutamyl-meso-2,6-diaminopimeloyl-D-alanyl-D-alanine + di-trans,octa-cis-undecaprenyl phosphate = di-trans,octa-cis-undecaprenyl diphospho-N-acetyl-alpha-D-muramoyl-L-alanyl-D-glutamyl-meso-2,6-diaminopimeloyl-D-alanyl-D-alanine + UMP [RHEA:28386]
Member: undecaprenyldiphospho-muramoylpentapeptide beta-N-acetylglucosaminyltransferase (EC 2.4.1.227). Genes: murG (HNO88_001790, A0A7W7K915)
  di-trans,octa-cis-undecaprenyl diphospho-N-acetyl-alpha-D-muramoyl-L-alanyl-D-glutamyl-meso-2,6-diaminopimeloyl-D-alanyl-D-alanine + UDP-N-acetyl-alpha-D-glucosamine = di-trans,octa-cis-undecaprenyl diphospho-[N-acetyl-alpha-D-glucosaminyl-(1->4)]-N-acetyl-alpha-D-muramoyl-L-alanyl-D-glutamyl-meso-2,6-diaminopimeloyl-D-alanyl-D-alanine + UDP + H(+) [RHEA:31227]
Other members. Genes: amj (HNO88_000036, A0A7W7K5P7), HNO88_000099 (A0A7W7K5T9), HNO88_000659 (A0A7W7K6Y6), HNO88_000543 (A0A7W7K7C3), HNO88_000994 (A0A7W7K8V4), murJ (HNO88_002749, A0A7W7KAV3), HNO88_003255 (A0A7W7KBT4), HNO88_002847 (A0A7W7KCG1), HNO88_003740 (A0A7W7KCM7)

Pathway: peptidoglycan biosynthesis (cell wall biogenesis) in Novosphingobium chloroacetimidivorans.
